Pathway: Base excision repair - Pasteurella aerogenes
KEGG pathway paet03410
Organism: Pasteurella aerogenes (Prokaryotes > Bacteria > other Gammaproteobacteria > unclassified Pasteurellaceae)
Projected from a reference pathway through KEGG orthologs, so not all of it need apply to this organism.
Class: Genetic Information Processing > Replication and repair

Genes
- nth (NCTC13378_00937): endonuclease III [K10773; EC 3.2.2.-, 4.2.99.18]
- ung (NCTC13378_00085): uracil-DNA glycosylase [K03648; EC 3.2.2.27]
- mutY (NCTC13378_01902): A/G-specific adenine glycosylase [K03575; EC 3.2.2.31]
- mutM (NCTC13378_01650): formamidopyrimidine-DNA glycosylase [K10563; EC 3.2.2.23, 4.2.99.18]
- tag (NCTC13378_01822): DNA-3-methyladenine glycosylase [K01246; EC 3.2.2.20]
- xthA (NCTC13378_00996): exodeoxyribonuclease III [K01142; EC 3.1.11.2]
- polA (NCTC13378_01532): DNA polymerase I [K02335; EC 2.7.7.7]
- recJ (NCTC13378_01112): single-stranded-DNA-specific exonuclease RecJ [K07462; EC 3.1.-.-]
- ligA_1 (NCTC13378_00144): DNA ligase [K01972; EC 6.5.1.2]
